Pathway: Flagellar assembly - Hydrogenovibrio crunogenus
KEGG pathway tcx02040
Organism: Hydrogenovibrio crunogenus (Prokaryotes > Bacteria > other Gammaproteobacteria > Hydrogenovibrio)
The steps and any description are KEGG's general ones. This genome's genes are matched to them by orthology.
Only part of this genome's gene assignments is listed here.
Class: Cellular Processes > Cell motility

Genes:
* Tcr_1477: flagellar basal body P-ring formation protein FlgA [K02386]
* Tcr_1474: flagellar basal-body rod protein FlgB [K02387]
* Tcr_1473: flagellar basal-body rod protein FlgC [K02388]
* Tcr_1472: flagellar basal-body rod modification protein FlgD [K02389]
* Tcr_1471: flagellar hook protein FlgE [K02390]
* Tcr_1470: flagellar basal-body rod protein FlgF [K02391]
* Tcr_1469: flagellar basal-body rod protein FlgG [K02392]
* Tcr_1468: flagellar L-ring protein FlgH [K02393]
* Tcr_1467: flagellar P-ring protein FlgI [K02394]
* Tcr_1466: peptidoglycan hydrolase FlgJ [K02395]
* Tcr_1465: flagellar hook-associated protein 1 [K02396]
* Tcr_1464: flagellar hook-associated protein 3 FlgL [K02397]
* Tcr_1478: anti-sigma-28 factor, FlgM [K02398]
* Tcr_1479: flagellar biosynthesis protein FlgN [K02399]
* Tcr_0744: flagellar biosynthesis protein FlhA [K02400]
* Tcr_0743: flagellar biosynthesis protein FlhB [K02401]
* Tcr_0747: sigma 28 (Flagella/Sporulation) [K02405]
* Tcr_1452: Flagellin [K02406]
* Tcr_1453: Flagellin [K02406]
* Tcr_1502: Flagellin [K02406]
* Tcr_1449: flagellar hook-associated protein 2 [K02407]
* Tcr_1443: flagellar hook-basal body complex protein FliE [K02408]
* Tcr_1442: flagellar M-ring protein FliF [K02409]
* Tcr_1441: flagellar motor switch protein FliG [K02410]
* Tcr_1440: flagellar assembly protein FliH [K02411]
* Tcr_1439: Flagellar biosynthesis ATPase FliI [K02412; EC 7.4.2.8]
* Tcr_1438: flagellar protein FliJ [K02413]
* Tcr_1437: flagellar hook-length control protein FliK [K02414]
* Tcr_1433: flagellar protein FliL [K02415]
* Tcr_1432: flagellar motor switch protein FliM [K02416]
* Tcr_1431: flagellar motor switch protein FliN [K02417]
* Tcr_0739: flagellar protein FliO/FliZ [K02418]
* Tcr_0740: flagellar biosynthesis protein FliP [K02419]
* Tcr_0741: flagellar biosynthesis protein FliQ [K02420]
* Tcr_0742: flagellar biosynthesis protein FliR [K02421]
* Tcr_1448: Flagellar protein FlaI [K02422]
* Tcr_2133: flagellar protein FliS [K02422]
* Tcr_1447: flagellar protein FliT [K02423]
* Tcr_0358: MotA/TolQ/ExbB proton channel [K02556]
* Tcr_0385: MotA/TolQ/ExbB family protein [K02556]
* Tcr_1435: Flagellar motor protein MotA [K02556]
* Tcr_1524: MotA/TolQ/ExbB family protein [K02556]
* Tcr_1586: MotA/TolQ/ExbB family protein [K02556]
* Tcr_1806: RNA polymerase primary sigma factor [K03086]
* Tcr_1205: sigma-54 (RpoN) [K03092]
* Tcr_1482: outer membrane protein FlgP [K09860]
* Tcr_1446: sigma54 specific transcriptional regulator, Fis family [K10941]
* Tcr_1444: two component, sigma54 specific, transcriptional regulator, Fis family [K10943]
